STAG3
Organism: Homo sapiens
Evidence: text mining, prediction, high-throughput screens or automatic expansion of pathway diagrams; not curated as such by hand
Identifier: Q9UJ98
Protein name: Cohesin subunit SA-3

Text-mined or predicted regulation:
1. EZH2 (Histone-lysine N-methyltransferase EZH2) induces transcription of STAG3 [ExTRI; PMID 23880518]
2. Transcription factors without a cited paper, each regulates transcription of STAG3: BRF2 [ReMap, DoRothEA confidence D]; CTCF, ETS1, STAT1 [PAZAR, DoRothEA confidence D]; EGR1 [HOCOMOCO, PAZAR, DoRothEA confidence C]